Oxidative phosphorylation in Streptomyces scabichelini

Class: Energy metabolism. Proteins placed by automatic annotation (unreviewed entries).

Member: cytochrome-c oxidase (EC 7.1.1.9). Genes: ctaD (G5C60_06965, A0A6G4V067), ctaD (G5C60_23685, A0A6G4V9J6), ctaD (G5C60_33805, A0A6G4VE92)
  4 Fe(II)-[cytochrome c] + O2 + 8 H(+)(in) = 4 Fe(III)-[cytochrome c] + 2 H2O + 4 H(+)(out) [RHEA:11436]
